Organism: Magnolia biondii
Source: MapMan bin assignment (PLAZA 5.0)

Genes assigned to this bin (1):
- MBI19_g30303_MAGBIO

MapMan bin: Vesicle trafficking > endocytic trafficking > ESCRT-mediated sorting > ESCRT-II complex > component VPS36
Identifier: 22.4.1.2.3
Parent bin: Vesicle trafficking > endocytic trafficking > ESCRT-mediated sorting > ESCRT-II complex
